# Fructose and mannose metabolism - Corynebacterium choanae
KEGG pathway ccho00051
Organism: Corynebacterium choanae (Prokaryotes > Bacteria > Actinomycetota > Corynebacterium)
Genes are placed on KEGG's reference pathway by orthology. The organism may not use every step.
Class: Metabolism > Carbohydrate metabolism

GDP-Man biosynthesis, Fru-6P => GDP-Man (module M01000, complete in this genome)
(1) D-Fructose 6-phosphate <=> D-Mannose 6-phosphate. D-Mannose 6-phosphate <=> D-Fructose 6-phosphate (R00772, EC 5.3.1.8). Catalysed by mannose-6-phosphate isomerase: manA (CCHOA_02470).
(2) D-Mannose 6-phosphate <=> D-Mannose 1-phosphate (R01818, EC 5.4.2.8). Catalysed by phosphomannomutase: CCHOA_01185, algC (CCHOA_02455).
(3) D-Mannose 1-phosphate => GDP-mannose. GTP + D-Mannose 1-phosphate <=> Diphosphate + GDP-mannose (R00885, EC 2.7.7.13). Catalysed by mannose-1-phosphate guanylyltransferase: hddC (CCHOA_02435).

Further reactions
D-Fructose => D-Fructose 6-phosphate. ATP + D-Fructose <=> ADP + D-Fructose 6-phosphate (R00760, EC 2.7.1.4). Catalysed by fructokinase: kdgK (CCHOA_09940).
D-Fructose 6-phosphate => D-Fructose 1,6-bisphosphate. ATP + D-Fructose 6-phosphate <=> ADP + D-Fructose 1,6-bisphosphate (R00756, EC 2.7.1.11). Catalysed by ATP-dependent phosphofructokinase / diphosphate-dependent phosphofructokinase: pfkA (CCHOA_04790).
D-Fructose 1,6-bisphosphate => D-Fructose 6-phosphate. D-Fructose 1,6-bisphosphate + H2O <=> D-Fructose 6-phosphate + Orthophosphate (R00762, EC 3.1.3.11). Catalysed by fructose-1,6-bisphosphatase II: glpX (CCHOA_03845).
D-Fructose 6-phosphate <=> D-Fructose 1,6-bisphosphate. Diphosphate + D-Fructose 6-phosphate <=> Orthophosphate + D-Fructose 1,6-bisphosphate (R00764, EC 2.7.1.90). Catalysed by ATP-dependent phosphofructokinase / diphosphate-dependent phosphofructokinase: pfkA.
D-Fructose 1,6-bisphosphate <=> D-Glyceraldehyde 3-phosphate. D-Fructose 1,6-bisphosphate <=> Glycerone phosphate + D-Glyceraldehyde 3-phosphate (R01068, EC 4.1.2.13). Catalysed by fructose-bisphosphate aldolase, class II: fba1 (CCHOA_01120), fba2 (CCHOA_04500).
D-Glyceraldehyde 3-phosphate <=> Glycerone phosphate (R01015, EC 5.3.1.1). Catalysed by triosephosphate isomerase (TIM): tpiA (CCHOA_06190).
D-Fructose 1-phosphate <=> Glycerone phosphate + D-Glyceraldehyde (R02568, EC 4.1.2.13). Catalysed by fructose-bisphosphate aldolase, class II: fba1, fba2.
D-Fructose 1-phosphate => D-Fructose 1,6-bisphosphate. ATP + D-Fructose 1-phosphate <=> ADP + D-Fructose 1,6-bisphosphate (R13203, EC 2.7.1.56). Catalysed by 1-phosphofructokinase: lacC (CCHOA_06870).
D-Allose 6-phosphate <=> D-Allulose 6-phosphate (R09030, EC 5.3.1.6). Catalysed by ribose 5-phosphate isomerase B: rpiB (CCHOA_08765).

Modules complete in this genome
GDP-Man biosynthesis, Fru-6P => GDP-Man (M01000)
